MapMan bin: Protein homeostasis > ubiquitin-proteasome system > ubiquitin-fold protein conjugation
Species: Arabidopsis thaliana
Database: MapMan bin assignment (PLAZA 5.0)
Identifier: 19.2.2
Parent bin: Protein homeostasis > ubiquitin-proteasome system
Child terms with annotated genes: Protein homeostasis > ubiquitin-proteasome system > ubiquitin-fold protein conjugation > ubiquitin conjugation (ubiquitylation) (339); Protein homeostasis > ubiquitin-proteasome system > ubiquitin-fold protein conjugation > SUMO conjugation (sumoylation) (17); Protein homeostasis > ubiquitin-proteasome system > ubiquitin-fold protein conjugation > RUB/NEDD8 conjugation (neddylation) (10); Protein homeostasis > ubiquitin-proteasome system > ubiquitin-fold protein conjugation > HUB conjugation (2); Protein homeostasis > ubiquitin-proteasome system > ubiquitin-fold protein conjugation > MUB conjugation (14); Protein homeostasis > ubiquitin-proteasome system > ubiquitin-fold protein conjugation > UFM conjugation (4); Protein homeostasis > ubiquitin-proteasome system > ubiquitin-fold protein conjugation > URM conjugation (2); Protein homeostasis > ubiquitin-proteasome system > ubiquitin-fold protein conjugation > Cullin-based ubiquitylation complexes (139)

Protein homeostasis > ubiquitin-proteasome system > ubiquitin-fold protein conjugation > ubiquitin conjugation (ubiquitylation) (339):
AIRP2, ARI1, ARI10, ARI11, ARI12, ARI13, ARI14, ARI15, ARI16, ARI2, ARI3, ARI4, ARI5, ARI7, ARI8, ARI9, AT1G02610, AT1G03365, AT1G04360, AT1G12760, AT1G13195, AT1G14200, AT1G14260, AT1G17145, AT1G17970,
AT1G19310, AT1G20823, AT1G23030, AT1G23980, AT1G24330, AT1G24440, AT1G26800, AT1G32530, AT1G33480, AT1G35330, AT1G36950, AT1G45180, AT1G49200, AT1G49210, AT1G49220, AT1G49230, AT1G53190, AT1G53820, AT1G55530, AT1G63170, AT1G63840, AT1G66620, AT1G66630, AT1G66650, AT1G66660,
AT1G67530, AT1G67800, AT1G68070, AT1G68940, AT1G69330, AT1G70650, AT1G71020, AT1G72200, AT1G72220, AT1G73760, AT1G74370, AT1G74410, AT1G74870, AT1G74990, AT1G78420, AT1G80400, AT2G01275, AT2G02960, AT2G15260, AT2G19610, AT2G20030, AT2G20650, AT2G21420, AT2G23780, AT2G25360,
AT2G25370, AT2G25410, AT2G26130, AT2G26135, AT2G27940, AT2G34000, AT2G34990, AT2G35330, AT2G35420, AT2G35910, AT2G37150, AT2G41980, AT2G42030, AT2G42350, AT2G42360, AT2G44410, AT2G46160, AT2G46493, AT2G46494, AT2G46495, AT2G47560, AT3G02840, AT3G03550, AT3G05545, AT3G06330,
AT3G09760, AT3G10910, AT3G13430, AT3G13672, AT3G14250, AT3G14320, AT3G15070, AT3G18930, AT3G19910, AT3G19950, AT3G20395, AT3G29270, AT3G43750, AT3G45460, AT3G45470, AT3G45480, AT3G45510, AT3G45540, AT3G45555, AT3G45570, AT3G45580, AT3G47160, AT3G47180, AT3G47550, AT3G48030,
AT3G48070, AT3G49810, AT3G53690, AT3G54790, AT3G56580, AT3G58030, AT3G61180, AT3G61550, AT3G61790, AT4G00070, AT4G00305, AT4G01020, AT4G03000, AT4G09100, AT4G09110, AT4G09120, AT4G09130, AT4G10150, AT4G10160, AT4G11680, AT4G13490, AT4G15975, AT4G17920, AT4G19670, AT4G24015,
AT4G26400, AT4G26580, AT4G27880, AT4G28370, AT4G28890, AT4G30400, AT4G31450, AT4G32600, AT4G33565, AT4G35840, AT4G36550, AT4G36860, AT4G40070, AT5G01880, AT5G01980, AT5G03180, AT5G05280, AT5G06490, AT5G09800, AT5G10370, AT5G10650, AT5G17600, AT5G18760, AT5G24870, AT5G37490,
AT5G37560, AT5G37870, AT5G37890, AT5G37910, AT5G37930, AT5G38070, AT5G40140, AT5G40250, AT5G41400, AT5G42200, AT5G42940, AT5G43420, AT5G46650, AT5G52140, AT5G53110, AT5G53360, AT5G55970, AT5G57750, AT5G58787, AT5G60250, AT5G60580, AT5G62460, AT5G62560, AT5G62800, AT5G62910,
AT5G65920, AT5G66070, AT5G67340, ATCRT1, ATL15, ATL1F, ATL2, ATL3, ATL4, ATL43, ATL4H, ATL5, ATL6, ATL8, ATL9, ATUBC2-1, BB, BRG1, BRG2, BRG3, BRH1, BRIZ1, BRIZ2, CHIP, CIP8,
CMPG1, CMPG2, CNI1, DA1, DAL1, DAR2, DAR3, DAR4, DAR5, DAR6, DAR7, HUB1, HUB2, KAK, LOG2, LUL1, LUL2, LUL3, LUL4, MBR1, MBR2, MEE16, MMZ1, MMZ2, MMZ3,
NHL8, NIP2, PIT1, PUB12, PUB13, PUB14, PUB17, PUB18, PUB19, PUB22, PUB23, PUB24, PUB25, PUB26, PUB29, PUB38, PUB39, PUB4, PUB43, PUB45, PUB9, RDUF1, RDUF2, RFI2, RGLG1,
RGLG2, RGLG3, RGLG4, RHA1A, RHA1B, RHA3A, RHA3B, RHC1A, RHC2A, RIE1, RIN2, RIN3, RING, RING1, RMA1, RMA2, RMA3, SAUL1, SAUR21, SINAT2, SPL2, UBA 2, UBA1, UBC1, UBC13,
UBC14, UBC16, UBC17, UBC18, UBC2, UBC22, UBC27, UBC3, UBC32, UBC33, UBC34, UBC35, UBC36, UBC4, UBC5, UBC6, UBC7, UBQ10, UBQ11, UBQ12, UBQ13, UBQ14, UBQ3, UBQ4, UBQ8,
UBQ9, UEV1D-4, UPL1, UPL2, UPL4, UPL5, UPL6, UPL7, XBAT31, XBAT32, XBAT33, XBAT34, XBAT35, ZCF61

Protein homeostasis > ubiquitin-proteasome system > ubiquitin-fold protein conjugation > SUMO conjugation (sumoylation) (17):
AT1G08910 AT1G68185 AT5G41580 AT5G48700 AT5G48710 AT5G55855 AT5G55856 HPY2 SAE1A SAE1B SAE2 SCE1 SIZ1 SUMO1 SUMO2 SUMO3 SUMO5

Protein homeostasis > ubiquitin-proteasome system > ubiquitin-fold protein conjugation > RUB/NEDD8 conjugation (neddylation) (10):
- ECR1 (E1 C-terminal related 1)
- RUB1 (uncharacterized protein)
- AT3G42830 (RING/U-box superfamily protein)
- UBQ7 (ubiquitin 7)
- AT3G12760 (defective in cullin neddylation protein)
- RCE1 (RUB1 conjugating enzyme 1)
- AXR1 (NAD(P)-binding Rossmann-fold superfamily protein)
- RBX1 (RING-box 1)
- AXL (AXR1-like protein)
- AT2G18600 (Ubiquitin-conjugating enzyme family protein)

Protein homeostasis > ubiquitin-proteasome system > ubiquitin-fold protein conjugation > HUB conjugation (2):
AT3G45180 UBL5

Protein homeostasis > ubiquitin-proteasome system > ubiquitin-fold protein conjugation > MUB conjugation (14):
ATGP4, MUB1, MUB2, MUB4, MUB5, MUB6, UBC10, UBC11, UBC12, UBC28, UBC29, UBC30, UBC8, UBC9

Protein homeostasis > ubiquitin-proteasome system > ubiquitin-fold protein conjugation > UFM conjugation (4):
- AT1G05350 (NAD(P)-binding Rossmann-fold superfamily protein)
- AT1G27530 (ubiquitin-fold modifier-conjugating enzyme)
- AT3G46220 (E3 UFM1-protein ligase-like protein)
- CCP2 (ubiquitin-fold modifier)

Protein homeostasis > ubiquitin-proteasome system > ubiquitin-fold protein conjugation > URM conjugation (2):
AT2G45695, AT3G61113

Protein homeostasis > ubiquitin-proteasome system > ubiquitin-fold protein conjugation > Cullin-based ubiquitylation complexes (139):
ASG2, AT1G01640, AT1G03010, AT1G10780, AT1G13570, AT1G21780, AT1G23770, AT1G23780, AT1G30200, AT1G33530, AT1G43140, AT1G49360, AT1G50280, AT1G51550, AT1G55590, AT1G55760, AT1G57790, AT1G67190, AT1G70360, AT2G17020, AT2G20330, AT2G26850, AT2G32560, AT2G36370, AT2G40450,
AT2G41170, AT2G44735, AT3G06240, AT3G16210, AT3G18720, AT3G19850, AT3G23880, AT3G42830, AT3G45620, AT3G49970, AT3G56230, AT3G56470, AT4G00893, AT4G04090, AT4G08455, AT4G10660, AT4G10695, AT4G12370, AT4G12382, AT4G18380, AT4G30640, AT4G35140, AT4G38480, AT5G01720, AT5G15710,
AT5G27920, AT5G39250, AT5G42190, AT5G45360, AT5G46170, AT5G48510, AT5G48800, AT5G49610, AT5G52880, AT5G63520, AT5G67140, AT5G67385, AUF1, AUF2, BPM1, BPM2, BPM3, BPM4, BPM5, BPM6, BT1, BT2, BT3, BT4, BT5,
CAND1, COP1, CUL1, CUL2, CUL3, CUL3B, CUL4, DDB1A, DDB1B, DET1, EDL1, EDL2, EDL3, ENP, FBL17, FBP7, FBS1, FBS2, FBS3, FBS4, FBW2, FUS9, HWS, LRB1, LRB3,
MEO, NPY2, NPY3, NPY5, POB1, RBX1, SK10, SK11, SK12, SK13, SK14, SK15, SK16, SK18, SK19, SK20, SK21, SK3, SK4, SK5, SK6, SK7, SK8, SK9, SKIP1,
SKIP16, SKIP2, SKIP4, SKIP5, SKP1, SKP2A, SKP2B, SPA1, SPA2, SPA4, UFO, VFB1, VFB2, VFB3
